Regulon: AALP_AA4G240700 targets
Species: Arabis alpina
Database: PlantRegMap
Method: promoter motif matches that lie in conserved elements or pass the FunTFBS conservation filter

Targets with a functional binding site (FunTFBS) (4):
AALP_AA1G115900, AALP_AA2G184700, AALP_AA8G072000, AALP_AA8G365800

Targets with a motif in a conserved element (16):
AALP_AA6G313000 AALP_AA8G503300 AALP_AA4G182600 AALP_AA8G012100 AALP_AA5G275600 AALP_AA8G432800 AALP_AA7G171800 AALP_AA7G098500 AALP_AA5G125500 AALP_AA8G120300 AALP_AAs58048U000600 AALP_AA4G009400 AALP_AA4G202100 AALP_AA3G028400 AALP_AA5G147400 AALP_AA7G186800
